Prephenate biosynthesis in Rhamnella rubrinervis

Class: Metabolic intermediate biosynthesis. Proteins placed by automatic annotation (unreviewed entries).

Sub-pathway: prephenate from chorismate
Step 1 of 1: chorismate mutase (EC 5.4.99.5). Genes: FNV43_RR26267 (A0A8K0DMM5), FNV43_RR14505 (A0A8K0H2Y1), FNV43_RR11377 (A0A8K0MHT5)
  chorismate = prephenate [RHEA:13897]
